Organism: Tropilaelaps mercedesae. Proteins placed by automatic annotation (unreviewed entries).

Sub-pathway: CTP from UDP
Step 2 of 2: CTP synthase (glutamine hydrolyzing) (EC 6.3.4.2). Genes: BIW11_00720 (A0A1V9XQK8)
  UTP + L-glutamine + ATP + H2O = CTP + L-glutamate + ADP + phosphate + 2 H(+) [RHEA:26426]

Pathway: CTP biosynthesis via de novo pathway (pyrimidine metabolism) in Tropilaelaps mercedesae.
